A KEGG organism pathway
Organism: Alteromonas naphthalenivorans (Prokaryotes > Bacteria > other Gammaproteobacteria > Alteromonas)
Derived from the reference map by orthology, which does not show that the pathway is active here.

Genes:
  ambt_13845: undecaprenyl-phosphate alpha-N-acetylglucosaminyl 1-phosphate transferase [K02851; EC 2.7.8.33, 2.7.8.35]

This pathway is O-Antigen repeat unit biosynthesis - Alteromonas naphthalenivorans.
KEGG pathway alt00542
Class: Metabolism > Glycan biosynthesis and metabolism
